Organism: Rhizopogon vinicolor AM-OR11-026. Proteins placed by automatic annotation (unreviewed entries).

Member: tetrahydrofolate synthase (EC 6.3.2.17). Genes: K503DRAFT_764937 (A0A1B7NHV5)
  (6S)-5,6,7,8-tetrahydrofolyl-(gamma-L-Glu)(n) + L-glutamate + ATP = (6S)-5,6,7,8-tetrahydrofolyl-(gamma-L-Glu)(n+1) + ADP + phosphate + H(+) [RHEA:10580]
Other members. Genes: K503DRAFT_400880 (A0A1B7NB62)

Pathway: tetrahydrofolylpolyglutamate biosynthesis (cofactor biosynthesis) in Rhizopogon vinicolor AM-OR11-026.
